Purine metabolism in unclassified Opitutae (metagenomic species pangenome msp_0465)
Subsystem of Gut microbiome atlas model msp_0465, a genome-scale metabolic model of unclassified Opitutae (metagenomic species pangenome msp_0465). It holds 67 reactions.
The model file names no subsystems; reactions are grouped by the subsystem or pathway that their identifiers have in BiGG, VMH, KEGG or MetaCyc, so a group may be only a fragment of its pathway.

1. ATP phosphohydrolase (protein-secreting) (rxn00062), EC 3.6.1.3, 3.6.1.5, 3.6.1.8, 3.6.1.15, 3.6.3.1, 3.6.3.2, 3.6.3.3, 3.6.3.4, 3.6.3.5, 3.6.3.6, 3.6.3.7, 3.6.3.8, 3.6.3.9, 3.6.3.10, 3.6.3.11, 3.6.3.12, 3.6.3.14, 3.6.3.15, 3.6.3.16, 3.6.3.17, 3.6.3.18, 3.6.3.19, 3.6.3.20, 3.6.3.21, 3.6.3.22, 3.6.3.23, 3.6.3.24, 3.6.3.25, 3.6.3.26, 3.6.3.27, 3.6.3.28, 3.6.3.29, 3.6.3.30, 3.6.3.31, 3.6.3.32, 3.6.3.33, 3.6.3.34, 3.6.3.35, 3.6.3.36, 3.6.3.37, 3.6.3.38, 3.6.3.39, 3.6.3.40, 3.6.3.41, 3.6.3.42, 3.6.3.43, 3.6.3.44, 3.6.3.46, 3.6.3.47, 3.6.3.48, 3.6.3.49, 3.6.3.50, 3.6.3.51, 3.6.3.52, 3.6.3.53, 3.6.4.1, 3.6.4.2, 3.6.4.3, 3.6.4.4, 3.6.4.5, 3.6.4.6, 3.6.4.7, 3.6.4.8, 3.6.4.9, 3.6.4.10, 3.6.4.11, 3.6.1.-
   H2O + ATP → ADP + Phosphate + H+  (cytosol)

2. ATP pyrophosphate-lyase (cyclizing) (rxn00065), EC 4.6.1.1
   ATP → PPi + cAMP  (cytosol)

3. ATP:AMP phosphotransferase (rxn00097), EC 2.7.4.3
   ATP + AMP ⇌ 2 ADP  (cytosol)

4. AMP phosphoribohydrolase (rxn00131), EC 3.2.2.4
   H2O + AMP ⇌ ribose-5-phosphate + Adenine  (cytosol)

5. AMP:pyrophosphate phosphoribosyltransferase (rxn00139), EC 2.4.2.7, 2.4.2.8
   PRPP + Adenine → PPi + AMP  (cytosol)

6. Adenosine:orthophosphate ribosyltransferase (rxn01138), EC 2.4.2.1
   Phosphate + H+ + Adenosine ⇌ Adenine + Ribose 1-phosphate  (cytosol)

7. Deoxyadenosine:orthophosphate ribosyltransferase (rxn01859), EC 2.4.2.1, 2.4.2.4
   Phosphate + H+ + Deoxyadenosine ⇌ Adenine + deoxyribose-1-phosphate  (cytosol)

8. Deoxyguanosine:orthophosphate ribosyltransferase (rxn01446), EC 2.4.2.1, 2.4.2.4
   Phosphate + H+ + Deoxyguanosine ⇌ Guanine + deoxyribose-1-phosphate  (cytosol)

9. GMP:pyrophosphate phosphoribosyltransferase (rxn00915), EC 2.4.2.7, 2.4.2.8, 2.4.2.22
   PRPP + Guanine → PPi + GMP  (cytosol)

10. ATP:(d)GMP phosphotransferase (rxn00239), EC 2.7.4.8
   ATP + GMP ⇌ ADP + GDP  (cytosol)

11. Guanosine 5'-monophosphate phosphohydrolase (rxn00913), EC 3.1.3.5, 3.1.3.5
   H2O + GMP → Phosphate + H+ + Guanosine  (cytosol)

12. guanosine:orthophosphate ribosyltransferase (rxn01548), EC 2.4.2.1, 2.4.2.15
   Phosphate + H+ + Guanosine ⇌ Guanine + Ribose 1-phosphate  (cytosol)

13. inosine:orthophosphate ribosyltransferase (rxn01358), EC 2.4.2.1, 2.4.2.15
   Phosphate + H+ + Inosine ⇌ HYXN + Ribose 1-phosphate  (cytosol)

14. IMP:pyrophosphate phosphoribosyltransferase (rxn00836), EC 2.4.2.8
   PRPP + HYXN → PPi + IMP  (cytosol)

15. Inosine 5'-monophosphate phosphohydrolase (rxn00831), EC 3.1.3.5, 3.1.3.5
   H2O + IMP → Phosphate + H+ + Inosine  (cytosol)

16. IMP 1,2-hydrolase (decyclizing) (rxn00832), EC 3.5.4.10
   H2O + IMP ⇌ FAICAR  (cytosol)

17. IMP:NAD+ oxidoreductase (rxn00834), EC 1.1.1.205
   H2O + NAD + IMP ⇌ NADH + H+ + XMP  (cytosol)

18. Xanthosine-5'-phosphate:ammonia ligase (AMP-forming) (rxn00916), EC 6.3.4.1, 6.3.5.2
   ATP + NH3 + XMP ⇌ PPi + AMP + H+ + GMP  (cytosol)

19. Xanthosine-5'-phosphate:L-glutamine amido-ligase (AMP-forming) (rxn00917), EC 6.3.5.2
   H2O + ATP + L-Glutamine + XMP → PPi + AMP + L-Glutamate + H+ + GMP  (cytosol)

20. Xanthosine 5'-phosphate phosphohydrolase (rxn01961), EC 3.1.3.5, 3.1.3.5
   H2O + XMP → Phosphate + H+ + Xanthosine  (cytosol)

21. Xanthosine:orthophosphate ribosyltransferase (rxn01649), EC 2.4.2.1
   Phosphate + H+ + Xanthosine ⇌ XAN + Ribose 1-phosphate  (cytosol)

22. Xanthine:NAD+ oxidoreductase (rxn01297), EC 1.17.1.4, 1.1.1.204
   H2O + NAD + HYXN ⇌ NADH + H+ + XAN  (cytosol)

23. xanthine:NAD+ oxidoreductase (rxn01522), EC 1.17.1.4, 1.1.1.204
   H2O + NAD + XAN → NADH + H+ + Urate  (cytosol)

24. XMP:pyrophosphate phosphoribosyltransferase (rxn01544), EC 2.4.2.22, 2.4.2.8
   PRPP + XAN → PPi + XMP  (cytosol)

25. IMP:L-aspartate ligase (GDP-forming) (rxn00838), EC 6.3.4.4
   GTP + L-Aspartate + IMP ⇌ Phosphate + GDP + 2 H+ + Adenylosuccinate  (cytosol)

26. N6-(1,2-Dicarboxyethyl)AMP AMP-lyase (rxn00800), EC 4.3.2.2
   Adenylosuccinate ⇌ AMP + Fumarate  (cytosol)

27. 1-(5'-Phosphoribosyl)-5-amino-4-(N-succinocarboxamide)-imidazole (rxn03136), EC 4.3.2.2
   SAICAR ⇌ Fumarate + AICAR  (cytosol)

28. 10-Formyltetrahydrofolate:5'-phosphoribosyl-5-amino-4- (rxn03137), EC 2.1.2.3
   10-Formyltetrahydrofolate + AICAR → Tetrahydrofolate + FAICAR  (cytosol)

29. Deoxyinosine:orthophosphate ribosyltransferase (rxn01985), EC 2.4.2.1, 2.4.2.4
   Phosphate + H+ + Deoxyinosine ⇌ HYXN + deoxyribose-1-phosphate  (cytosol)

30. Adenosine 5'-monophosphate phosphohydrolase (rxn00132), EC 3.1.3.5, 3.1.3.5
   H2O + AMP → Phosphate + H+ + Adenosine  (cytosol)

31. ATP:adenosine 5'-phosphotransferase (rxn00134), EC 2.7.1.20, 2.7.1.74
   ATP + Adenosine → ADP + AMP  (cytosol)

32. ATP:nucleoside-diphosphate phosphatransferase (rxn00237), EC 2.7.4.6
   ATP + GDP ⇌ ADP + GTP  (cytosol)

33. ATP:nucleoside-diphosphate phosphatransferase (rxn00238), EC 2.7.4.6
   ATP + NDP ⇌ ADP + NTP  (cytosol)

34. Guanosine 5'-triphosphate pyrophosphohydrolase (rxn00301), EC 3.6.1.8, 3.6.1.19
   H2O + GTP → PPi + GMP  (cytosol)

35. ATP:GTP 3'-pyrophosphotransferase (rxn00303), EC 2.7.6.5
   ATP + GTP → AMP + Guanosine 5'-triphosphate,3'-diphosphate  (cytosol)

36. Guanosine 3'-diphosphate 5'-triphosphate 5'-phosphohydrolase (rxn02449), EC 3.6.1.11, 3.6.1.40
   H2O + Guanosine 5'-triphosphate,3'-diphosphate → Phosphate + H+ + Guanosine 3',5'-bis(diphosphate)  (cytosol)

37. GTP pyrophosphate-lyase (cyclizing) (rxn00307), EC 4.6.1.1, 4.6.1.2
   GTP → PPi + cGMP  (cytosol)

38. ATP:nucleoside-diphosphate phosphatransferase (rxn00515), EC 2.7.4.6
   ATP + IDP ⇌ ADP + ITP  (cytosol)

39. Inosine 5'-triphosphate pyrophosphohydrolase (rxn00514), EC 3.6.1.8, 3.6.1.19
   H2O + ITP → PPi + IMP  (cytosol)

40. ADPribose ribophosphohydrolase (rxn00775), EC 3.6.1.13
   H2O + ADPribose → AMP + ribose-5-phosphate  (cytosol)

41. 5-Phosphoribosylamine:pyrophosphate phosphoribosyltransferase (rxn00790), EC 2.4.2.14
   H2O + L-Glutamine + PRPP → PPi + L-Glutamate + 5-Phosphoribosylamine  (cytosol)

42. 5-Phospho-D-ribosylamine:glycine ligase (ADP-forming) (rxn02895), EC 6.3.4.13
   ATP + Glycine + 5-Phosphoribosylamine → ADP + Phosphate + H+ + GAR  (cytosol)

43. 10-Formyltetrahydrofolate:5'-phosphoribosylglycinamide (rxn03004), EC 2.1.2.2
   10-Formyltetrahydrofolate + GAR → H+ + Tetrahydrofolate + N-Formyl-GAR  (cytosol)

44. 5'-Phosphoribosylformylglycinamide:L-glutamine amido-ligase (rxn03084), EC 6.3.5.3
   H2O + ATP + L-Glutamine + N-Formyl-GAR → ADP + Phosphate + L-Glutamate + H+ + 5'-Phosphoribosylformylglycinamidine  (cytosol)

45. 2-(Formamido)-N1-(5-phosphoribosyl)acetamidine cyclo-ligase (rxn02937), EC 6.3.3.1
   ATP + 5'-Phosphoribosylformylglycinamidine ⇌ ADP + Phosphate + H+ + AIR  (cytosol)

46. P1,P4-Bis(5'-nucleosyl)-tetraphosphate nucleotidohydrolase (rxn00918), EC 3.6.1.17
   H2O + GppppG → GTP + GMP  (cytosol)

47. APS:ATP adenylyltransferase (rxn01184), EC 2.7.7.53
   ATP + APS → Sulfate + H+ + AppppA  (cytosol)

48. ADP:ATP adenylyltransferase (rxn00096), EC 2.7.7.53
   Phosphate + H+ + AppppA → ATP + ADP  (cytosol)

49. P1,P4-Bis(5'-adenosyl) tetraphosphate nucleotidohydrolase (rxn00133), EC 3.6.1.17
   H2O + AppppA → ATP + AMP  (cytosol)

50. P1,P4-Bis(5'-nucleosyl)-tetraphosphate nucleotidohydrolase (rxn02020), EC 3.6.1.17
   H2O + XppppX → XMP + XTP  (cytosol)

51. XTP pyrophosphohydrolase (rxn01962), EC 3.6.1.19
   H2O + XTP → PPi + XMP  (cytosol)

52. ATP:nucleoside-diphosphate phosphatransferase (rxn02517), EC 2.7.4.6
   ATP + dIDP ⇌ ADP + dITP  (cytosol)

53. 2'-Deoxyinosine-5'-triphosphate pyrophosphohydrolase (rxn02518), EC 3.6.1.19
   H2O + dITP → PPi + dIMP  (cytosol)

54. 2',3'-Cyclic AMP 3'-nucleotidohydrolase (rxn02521), EC 3.1.4.16
   H2O + 2',3'-Cyclic AMP → 3'-AMP  (cytosol)

55. 3'-Adenosine monophosphate phosphohydrolase (rxn01139), EC 3.1.3.6
   H2O + 3'-AMP → Phosphate + H+ + Adenosine  (cytosol)

56. 1-(5'-Phosphoribosyl)-5-amino-4-imidazolecarboxamide:pyrophosphate (rxn03039), EC 2.4.2.7
   PRPP + 5-Amino-4-imidazolecarboxyamide → PPi + AICAR  (cytosol)

57. 1-(5-Phosphoribosyl)-5-amino-4-carboxyimidazole:L-aspartate ligase (rxn03147), EC 6.3.2.6
   ATP + L-Aspartate + 5'-Phosphoribosyl-4-carboxy-5-aminoimidazole → ADP + Phosphate + 2 H+ + SAICAR  (cytosol)

58. 2',3'-Cyclic GMP 3'-nucleotidohydrolase (rxn03483), EC 3.1.4.16
   H2O + 2',3'-Cyclic GMP → Gp  (cytosol)

59. Guanosine 3'-phosphate phosphohydrolase (rxn01549), EC 3.1.3.6
   H2O + Gp → Phosphate + H+ + Guanosine  (cytosol)

60. 5-carboxyamino-1-(5-phospho-D-ribosyl)imidazole carboxymutase (rxn05115), EC 5.4.99.18
   5'-Phosphoribosyl-4-carboxy-5-aminoimidazole → H+ + 5-phosphoribosyl-5-carboxyaminoimidazole  (cytosol)

61. Ribonucleotide reductase: GDP (rxn05233), EC 1.17.4.1
   GDP + trdrd → H2O + dGDP + trdox  (cytosol)

62. ATP:nucleoside-diphosphate phosphatransferase (rxn01353), EC 2.7.4.6
   ATP + dGDP ⇌ ADP + dGTP  (cytosol)

63. 2'-Deoxyguanosine 5'-triphosphate pyrophosphohydrolase (rxn01351), EC 3.6.1.19
   H2O + dGTP → PPi + dGMP  (cytosol)

64. 2'-Deoxyguanosine 5'-monophosphate phosphohydrolase (rxn01445), EC 3.1.3.5, 3.1.3.5
   H2O + dGMP → Phosphate + H+ + Deoxyguanosine  (cytosol)

65. dGTP triphosphohydrolase (rxn01352), EC 3.1.5.1
   H+ + Deoxyguanosine + Triphosphate → H2O + dGTP  (cytosol)

66. ATP:(d)GMP phosphotransferase (rxn01509), EC 2.7.4.12, 2.7.4.8
   ATP + dGMP ⇌ ADP + dGDP  (cytosol)

67. Ribonucleotide reductase: GTP (rxn05234), EC 1.17.4.2
   GTP + trdrd → H2O + dGTP + trdox  (cytosol)